# Carbohydrate metabolism > sucrose metabolism > biosynthesis > cytosolic UDP-glucose pyrophosphorylase

Organism: Amborella trichopoda
Source: MapMan bin assignment (PLAZA 5.0)

Genes assigned to this bin (1):
- ATR0807G128

Identifier: 3.1.2.6
Parent bin: Carbohydrate metabolism > sucrose metabolism > biosynthesis
